Organism: Allium sativum
Source: MapMan bin assignment (PLAZA 5.0)

Genes assigned to this bin (6):
Asa0G00951, Asa6G02580, Asa0G00030, Asa0G02009, Asa6G02572, Asa0G02010

MapMan bin: Protein biosynthesis > ribosome biogenesis > small ribosomal subunit (SSU) > SSU proteome > component RPS2
Identifier: 17.1.3.1.2
Parent bin: Protein biosynthesis > ribosome biogenesis > small ribosomal subunit (SSU) > SSU proteome
